LRRTM1
Organism: Pan troglodytes

Receptors in cell-cell communication lists:
NRXN1: listed by ConnectomeDB2025; inferred from the human pair; PMID 20519524, 30262834
NRXN2: listed by ConnectomeDB2025; inferred from the human pair; PMID 20519524
NRXN3: listed by ConnectomeDB2025; inferred from the human pair; PMID 20519524